# Sphingolipid metabolism - Fusarium musae
KEGG pathway fmu00600
Organism: Fusarium musae (Eukaryotes > Fungi > Ascomycetes > Sordariomycetes)
The steps and any description are KEGG's general ones. This genome's genes are matched to them by orthology.
Class: Metabolism > Lipid metabolism

Sphingosine biosynthesis (module M00099, complete in this genome):
(1) Palmitoyl-CoA => 3-Dehydrosphinganine. Palmitoyl-CoA + L-Serine <=> 3-Dehydrosphinganine + CoA + CO2 (R01281, EC 2.3.1.50). Catalysed by serine palmitoyltransferase: J7337_007163, J7337_011559.
(2) 3-Dehydrosphinganine => Sphinganine. Sphinganine + NADP+ <=> 3-Dehydrosphinganine + NADPH + H+ (R02978, EC 1.1.1.102). Catalysed by 3-dehydrosphinganine reductase: J7337_002360, J7337_010810, J7337_013071.
(3) Sphinganine => Dihydroceramide. Acyl-CoA + Sphinganine <=> CoA + Dihydroceramide (R06517, EC 2.3.1.297). Catalysed by very-long-chain ceramide synthase: J7337_003978, J7337_009621, J7337_013651.
(4) Dihydroceramide => N-Acylsphingosine. Dihydroceramide + 2 Ferrocytochrome b5 + Oxygen + 2 H+ <=> N-Acylsphingosine + 2 Ferricytochrome b5 + 2 H2O (R06519, EC 1.14.19.17). Catalysed by sphingolipid 4-desaturase/C4-monooxygenase: J7337_006006.
(5) N-Acylsphingosine => Sphingosine. N-Acylsphingosine + H2O <=> Fatty acid + Sphingosine (R01494, EC 3.5.1.23). Catalysed by neutral ceramidase: J7337_003401.

Sphingosine degradation (module M00100, complete in this genome):
(1) Sphingosine => Sphingosine 1-phosphate. Sphingosine + ATP <=> Sphingosine 1-phosphate + ADP (R01926, EC 2.7.1.91). Catalysed by sphingosine kinase: J7337_005472.
(2) Sphingosine 1-phosphate => Ethanolamine phosphate. Sphingosine 1-phosphate <=> Ethanolamine phosphate + Hexadecenal (R06516, EC 4.1.2.27). Catalysed by sphinganine-1-phosphate aldolase: J7337_011883.

Further reactions:
  N-Acylsphingosine => Glucosylceramide. UDP-glucose + N-Acylsphingosine <=> UDP + Glucosylceramide (R01497, EC 2.4.1.80). Catalysed by ceramide glucosyltransferase: GCS1_2 (J7337_006621).
  Dihydroceramide => Sphinganine. Dihydroceramide + H2O <=> Fatty acid + Sphinganine (R06518, EC 3.5.1.23). Catalysed by dihydroceramidase: J7337_011543; neutral ceramidase: J7337_003401.
  Sphinganine => Sphinganine 1-phosphate. ATP + Sphinganine <=> ADP + Sphinganine 1-phosphate (R02976, EC 2.7.1.91). Catalysed by sphingosine kinase: J7337_005472.
  Sphinganine 1-phosphate => Ethanolamine phosphate. Sphinganine 1-phosphate <=> Ethanolamine phosphate + Hexadecanal (R02464, EC 4.1.2.27). Catalysed by sphinganine-1-phosphate aldolase: J7337_011883.
  Sphinganine 1-phosphate => Sphinganine. Sphinganine 1-phosphate + H2O <=> Sphinganine + Orthophosphate (R06520, EC 3.1.3.4, 3.1.3.-). Catalysed by dihydrosphingosine 1-phosphate phosphatase: J7337_006697.
  Sphinganine => Phytosphingosine. Sphinganine + 2 Ferrocytochrome b5 + Oxygen + 2 H+ <=> Phytosphingosine + 2 Ferricytochrome b5 + H2O (R06525, EC 1.14.18.5). Catalysed by sphinganine C4-monooxygenase: J7337_005201.
  Phytosphingosine => Phytoceramide. C26-CoA + Phytosphingosine <=> CoA + Phytoceramide (R06527, EC 2.3.1.297). Catalysed by very-long-chain ceramide synthase: J7337_003978, J7337_009621, J7337_013651.
  Phytoceramide => Phytosphingosine. Phytoceramide + H2O <=> Fatty acid + Phytosphingosine (R06528, EC 3.5.1.23). Catalysed by neutral ceramidase: J7337_003401.
  Dihydroceramide => Phytoceramide. Dihydroceramide + 2 Ferrocytochrome b5 + Oxygen + 2 H+ <=> Phytoceramide + 2 Ferricytochrome b5 + H2O (R06526, EC 1.14.18.5). Catalysed by sphinganine C4-monooxygenase: J7337_005201.
  Sphingomyelin => N-Acylsphingosine. Sphingomyelin + H2O <=> N-Acylsphingosine + Choline phosphate (R02541, EC 3.1.4.12). Catalysed by sphingomyelin phosphodiesterase: J7337_002778; sphingomyelin phosphodiesterase 2: J7337_000827.
  Sphingomyelin => Ceramide 1-phosphate. Sphingomyelin + H2O <=> Choline + Ceramide 1-phosphate (R02542, EC 3.1.4.41). Catalysed by sphingomyelin phosphodiesterase D: J7337_008084.
  Digalactosylceramide => Galactosylceramide. Digalactosylceramide + H2O <=> Galactosylceramide + D-Galactose (R04019, EC 3.2.1.22). Catalysed by alpha-galactosidase: J7337_000090, AGL2_1 (J7337_001903), J7337_007633, AGL2_2 (J7337_010262), J7337_010477, J7337_013837.
  Lactosylceramide => Glucosylceramide. Lactosylceramide + H2O <=> Glucosylceramide + D-Galactose (R03355, EC 3.2.1.23). Catalysed by beta-galactosidase: J7337_001887, J7337_002003, J7337_012789.
  Gangliotriaosylceramide-II3 sulfate => Lactosylceramide sulfate. Gangliotriaosylceramide-II3 sulfate + H2O <=> Lactosylceramide sulfate + N-Acetyl-D-galactosamine (R12963, EC 3.2.1.52). Catalysed by hexosaminidase: J7337_000609, J7337_010045.
  Globoside => alpha-D-Galactosyl-(1->4)-beta-D-galactosyl-(1->4)-beta-D-glucosyl-(1<->1)-ceramide. alpha-D-Galactosyl-(1->4)-beta-D-galactosyl-(1->4)-beta-D-glucosyl-(1<->1)-ceramide + N-Acetyl-D-galactosamine <=> Globoside + H2O (R04184, EC 3.2.1.52). Catalysed by hexosaminidase: J7337_000609, J7337_010045.
  alpha-D-Galactosyl-(1->4)-beta-D-galactosyl-(1->4)-beta-D-glucosyl-(1<->1)-ceramide => Lactosylceramide. alpha-D-Galactosyl-(1->4)-beta-D-galactosyl-(1->4)-beta-D-glucosyl-(1<->1)-ceramide + H2O <=> D-Galactose + Lactosylceramide (R03618, EC 3.2.1.22). Catalysed by alpha-galactosidase: J7337_000090, AGL2_1, J7337_007633, AGL2_2, J7337_010477, J7337_013837.
  N-Acetyl-D-galactosaminyl-(N-acetylneuraminyl)-D-galactosyl-D-glucosylceramide => GM3. N-Acetyl-D-galactosaminyl-(N-acetylneuraminyl)-D-galactosyl-D-glucosylceramide + H2O <=> GM3 + N-Acetyl-D-galactosamine (R04586, EC 3.2.1.52). Catalysed by hexosaminidase: J7337_000609, J7337_010045.
  GA2 => Lactosylceramide. GA2 + H2O <=> Lactosylceramide + N-Acetyl-D-galactosamine (R03492, EC 3.2.1.52). Catalysed by hexosaminidase: J7337_000609, J7337_010045.

Modules complete in this genome:
  Sphingosine biosynthesis (M00099)
  Sphingosine degradation (M00100)
  Ceramide biosynthesis (M00094)
